Organism: Plasmodium falciparum

Inferred computationally, by protein orthology, from the curated human pathway; names of forms and residue numbers follow that pathway's proteins.

Steps:

(1) NPC exports GCK1 from nucleus
Reaction: GCK (PF3D7_0624000) [nucleoplasm] => GCK (PF3D7_0624000) [cytosol]
References, PMID: 10601273

Participating genes (1): PF3D7_0624000

Pathway: Regulation of Glucokinase by Glucokinase Regulatory Protein
Reactome R-PFA-170822; GO: regulation of glycolytic process (GO:0006110)

Parent pathway: Glycolysis

References, PMID: 14627435, 10601273